Carbohydrate metabolism > sucrose metabolism > degradation > sucrose synthase
Avicennia marina, MapMan bin assignment (PLAZA 5.0)

Identifier: 3.1.4.2
Parent bin: Carbohydrate metabolism > sucrose metabolism > degradation

Genes assigned to this bin (8):
- MSTRG.11548
- MSTRG.18136
- MSTRG.18309
- MSTRG.19428
- MSTRG.21645
- MSTRG.26498
- MSTRG.3674
- MSTRG.5981
